# Terpenoid backbone biosynthesis - Diaphorobacter nitroreducens
KEGG pathway dpy00900
Organism: Diaphorobacter nitroreducens (Prokaryotes > Bacteria > Betaproteobacteria > Diaphorobacter)
Derived from the reference map by orthology, which does not show that the pathway is active here.
Class: Metabolism > Metabolism of terpenoids and polyketides

Terpenoids, also known as isoprenoids, are a large class of natural products consisting of isoprene (C5) units. There are two biosynthetic pathways, the mevalonate pathway and the non-mevalonate pathway or the MEP/DOXP pathway, for the terpenoid building blocks: isopentenyl diphosphate (IPP) and dimethylallyl diphosphate (DMAPP). The action of prenyltransferases then generates higher-order building blocks: geranyl diphosphate (GPP), farsenyl diphosphate (FPP), and geranylgeranyl diphosphate (GGPP), which are the precursors of monoterpenoids (C10), sesquiterpenoids (C15), and diterpenoids (C20), respectively. Condensation of these building blocks gives rise to the precursors of sterols (C30) and carotenoids (C40). The MEP/DOXP pathway is absent in higher animals and fungi, but in green plants the MEP/DOXP and mevalonate pathways co-exist in separate cellular compartments. The MEP/DOXP pathway, operating in the plastids, is responsible for the formation of essential oil monoterpenes and linalyl acetate, some sesquiterpenes, diterpenes, and carotenoids and phytol. The mevalonate pathway, operating in the cytosol, gives rise to triterpenes, sterols, and most sesquiterpenes.

## C5 isoprenoid biosynthesis, non-mevalonate pathway (module M00096, partly present)
1. D-Glyceraldehyde 3-phosphate + Pyruvate <=> 1-Deoxy-D-xylulose 5-phosphate. Pyruvate + D-Glyceraldehyde 3-phosphate <=> 1-Deoxy-D-xylulose 5-phosphate + CO2 (R05636, EC 2.2.1.7). Catalysed by 1-deoxy-D-xylulose-5-phosphate synthase: BA022_10015.
2. 1-Deoxy-D-xylulose 5-phosphate => 2-C-Methyl-D-erythritol 4-phosphate. 2-C-Methyl-D-erythritol 4-phosphate + NADP+ <=> 1-Deoxy-D-xylulose 5-phosphate + NADPH + H+ (R05688, EC 1.1.1.267). Catalysed by 1-deoxy-D-xylulose-5-phosphate reductoisomerase: BA022_07640.
3. 2-C-Methyl-D-erythritol 4-phosphate => 4-(Cytidine 5'-diphospho)-2-C-methyl-D-erythritol. 2-C-Methyl-D-erythritol 4-phosphate + CTP <=> 4-(Cytidine 5'-diphospho)-2-C-methyl-D-erythritol + Diphosphate (R05633, EC 2.7.7.60). Catalysed by 2-C-methyl-D-erythritol 4-phosphate cytidylyltransferase: BA022_01185.
4. 4-(Cytidine 5'-diphospho)-2-C-methyl-D-erythritol => 2-Phospho-4-(cytidine 5'-diphospho)-2-C-methyl-D-erythritol. Reaction R05634. No gene is listed for this step.
5. 2-Phospho-4-(cytidine 5'-diphospho)-2-C-methyl-D-erythritol => 2-C-Methyl-D-erythritol 2,4-cyclodiphosphate. 2-Phospho-4-(cytidine 5'-diphospho)-2-C-methyl-D-erythritol <=> 2-C-Methyl-D-erythritol 2,4-cyclodiphosphate + CMP (R05637, EC 4.6.1.12). Catalysed by 2-C-methyl-D-erythritol 2,4-cyclodiphosphate synthase: BA022_01190.
6. 2-C-Methyl-D-erythritol 2,4-cyclodiphosphate => 1-Hydroxy-2-methyl-2-butenyl 4-diphosphate. 2-C-Methyl-D-erythritol 2,4-cyclodiphosphate + 2 Reduced ferredoxin <=> 1-Hydroxy-2-methyl-2-butenyl 4-diphosphate + H2O + 2 Oxidized ferredoxin (R08689, EC 1.17.7.1). Catalysed by (E)-4-hydroxy-3-methylbut-2-enyl-diphosphate synthase: BA022_09355. Alternatively: 1-Hydroxy-2-methyl-2-butenyl 4-diphosphate + H2O + Oxidized flavodoxin <=> 2-C-Methyl-D-erythritol 2,4-cyclodiphosphate + Reduced flavodoxin (R10859, EC 1.17.7.3). Catalysed by (E)-4-hydroxy-3-methylbut-2-enyl-diphosphate synthase: BA022_09355.
7. 1-Hydroxy-2-methyl-2-butenyl 4-diphosphate => Isopentenyl diphosphate. 1-Hydroxy-2-methyl-2-butenyl 4-diphosphate + 2 Reduced ferredoxin + 2 H+ <=> Isopentenyl diphosphate + 2 Oxidized ferredoxin + H2O (R05884, EC 1.17.7.4). Catalysed by 4-hydroxy-3-methylbut-2-en-1-yl diphosphate reductase: BA022_18480.
8. Isopentenyl diphosphate <=> Dimethylallyl diphosphate. Reaction R01123. No gene is listed for this step.

## C10-C20 isoprenoid biosynthesis, bacteria (module M00364, partly present)
1. Dimethylallyl diphosphate + Isopentenyl diphosphate => Geranyl diphosphate. Dimethylallyl diphosphate + Isopentenyl diphosphate <=> Diphosphate + Geranyl diphosphate (R01658, EC 2.5.1.1). Catalysed by farnesyl diphosphate synthase: BA022_10020.
2. Geranyl diphosphate + Isopentenyl diphosphate => trans,trans-Farnesyl diphosphate. Geranyl diphosphate + Isopentenyl diphosphate <=> Diphosphate + trans,trans-Farnesyl diphosphate (R02003, EC 2.5.1.10). Catalysed by farnesyl diphosphate synthase: BA022_10020.
3. trans,trans-Farnesyl diphosphate + Isopentenyl diphosphate => Geranylgeranyl diphosphate. Reaction R02061. No gene is listed for this step.

## Further reactions
* Acetyl-CoA <=> Acetoacetyl-CoA. 2 Acetyl-CoA <=> CoA + Acetoacetyl-CoA (R00238, EC 2.3.1.16, 2.3.1.9). Catalysed by acetyl-CoA C-acetyltransferase: BA022_03120, BA022_03785, BA022_05425, BA022_05680, BA022_06335, BA022_14225, BA022_14740, BA022_17130, BA022_17320.
* trans-Anhydromevalonate 5-phosphate => Isopentenyl phosphate. trans-Anhydromevalonate 5-phosphate <=> Isopentenyl phosphate + CO2 (R12895, EC 4.1.1.126). Catalysed by flavin prenyltransferase: BA022_00875.
* 1-Hydroxy-2-methyl-2-butenyl 4-diphosphate => Dimethylallyl diphosphate. Dimethylallyl diphosphate + 2 Oxidized ferredoxin + H2O <=> 1-Hydroxy-2-methyl-2-butenyl 4-diphosphate + 2 Reduced ferredoxin + 2 H+ (R08210, EC 1.17.7.4). Catalysed by 4-hydroxy-3-methylbut-2-en-1-yl diphosphate reductase: BA022_18480.
* trans,trans-Farnesyl diphosphate => di-trans,poly-cis-Undecaprenyl diphosphate. trans,trans-Farnesyl diphosphate + 8 Isopentenyl diphosphate <=> di-trans,poly-cis-Undecaprenyl diphosphate + 8 Diphosphate (R06447, EC 2.5.1.31). Catalysed by undecaprenyl diphosphate synthase: BA022_07650.
* trans,trans-Farnesyl diphosphate => all-trans-Octaprenyl diphosphate. trans,trans-Farnesyl diphosphate + 5 Isopentenyl diphosphate <=> all-trans-Octaprenyl diphosphate + 5 Diphosphate (R09248, EC 2.5.1.90). Catalysed by octaprenyl-diphosphate synthase: BA022_10880.
* S-Farnesyl protein => Protein C-terminal S-farnesyl-L-cysteine. S-Farnesyl protein + H2O <=> Protein C-terminal S-farnesyl-L-cysteine + Peptide (R09845, EC 3.4.24.84). Catalysed by STE24 endopeptidase: BA022_00270.
